One subsystem of EMBL GEMs Methylocystis parvus OBBP, a genome-scale metabolic model of Methylocystis parvus OBBP: 13 reactions and 13 genes.
The model file names no subsystems; reactions are grouped by the subsystem or pathway that their identifiers have in BiGG, VMH, KEGG or MetaCyc, so a group may be only a fragment of its pathway.

reaction | equation | compartment | EC | gene rule | PMID
Aspartate kinase | L-Aspartate + ATP ⇌ 4-Phospho-L-aspartate + ADP | cytosol | 2.7.2.4 | WP_016919248.1 | -
Aspartate-semialdehyde dehydrogenase | L-Aspartate 4-semialdehyde + NADP+ + Phosphate ⇌ 4-Phospho-L-aspartate + H+ + NADPH | cytosol | 1.2.1.11 | WP_016920911.1 | -
L-allo-threonine dehydrogenase | L-Allo-threonine + NADP+ ⇌ L-2-Amino-3-oxobutanoate + H+ + NADPH | cytosol | 1.1.1.381 | WP_016920591.1 | -
Homoserine dehydrogenase (NADPH) | L-Homoserine + NADP+ ⇌ L-Aspartate 4-semialdehyde + H+ + NADPH | cytosol | 1.1.1.3 | WP_016919098.1 | -
Dihydrodipicolinate synthase | L-Aspartate 4-semialdehyde + Pyruvate → 2,3-Dihydrodipicolinate + H+ + 2 H2O | cytosol | - | WP_016921532.1 | -
Dihydrodipicolinate reductase (NADPH) | 2,3-Dihydrodipicolinate + H+ + NADPH → NADP+ + 2,3,4,5-Tetrahydrodipicolinate | cytosol | 1.3.1.26 | WP_016921120.1 | -
Tetrahydrodipicolinate succinylase | H2O + Succinyl-CoA + 2,3,4,5-Tetrahydrodipicolinate → CoA + N-Succinyl-2-L-amino-6-oxoheptanedioate | cytosol | 2.3.1.117 | WP_016921879.1 | -
Succinyldiaminopimelate transaminase | 2-Oxoglutarate + N-Succinyl-LL-2,6-diaminoheptanedioate ⇌ L-Glutamate + N-Succinyl-2-L-amino-6-oxoheptanedioate | cytosol | 2.6.1.17 | WP_026016511.1 | -
Homoserine kinase | ATP + L-Homoserine → ADP + H+ + O-Phospho-L-homoserine | cytosol | 2.7.1.39 | WP_016921597.1 | -
Threonine synthase | H2O + O-Phospho-L-homoserine → Phosphate + L-Threonine | cytosol | 4.2.3.1 | WP_016920230.1 | -
Succinyl-diaminopimelate desuccinylase | H2O + N-Succinyl-LL-2,6-diaminoheptanedioate → LL-2,6-Diaminoheptanedioate + Succinate | cytosol | 3.5.1.18 | WP_016921881.1 | -
Diaminopimelate epimerase | LL-2,6-Diaminoheptanedioate ⇌ Meso-2,6-Diaminoheptanedioate | cytosol | 5.1.1.7 | WP_016918006.1 | -
Diaminopimelate decarboxylase | Meso-2,6-Diaminoheptanedioate + H+ → CO2 + L-Lysine | cytosol | 4.1.1.20 | WP_016922024.1 | -

Genes: WP_016920911.1, WP_016919248.1, WP_016920591.1, WP_016922024.1, WP_016918006.1, WP_016921120.1, WP_016921532.1, WP_016919098.1, WP_016921597.1, WP_016921881.1, WP_026016511.1, WP_016921879.1, WP_016920230.1

Subsystem: Threonine and Lysine Metabolism